3-deoxy-D-manno-octulosonate biosynthesis in Flavobacterium aquariorum

Class: Carbohydrate biosynthesis. Proteins placed by automatic annotation (unreviewed entries).

Sub-pathway: 3-deoxy-D-manno-octulosonate from D-ribulose 5-phosphate
Step 2 of 3: 3-deoxy-8-phosphooctulonate synthase (EC 2.5.1.55). Genes: DOS84_03640 (A0A2W7UB23)
  D-arabinose 5-phosphate + phosphoenolpyruvate + H2O = 3-deoxy-alpha-D-manno-2-octulosonate-8-phosphate + phosphate [RHEA:14053]
